Organism: Virgisporangium aurantiacum. Proteins placed by automatic annotation (unreviewed entries).

Other members. Genes: Vau01_026360 (A0A8J4DY00)

Pathway: L-phenylalanine degradation (amino-acid degradation) in Virgisporangium aurantiacum.
